mevalonate pathway I

Organism: Solanum pennellii
Source: SpennelliiCyc enzyme list, placed on PMN pathways by enzyme name (computationally predicted pathway/genome database)

Reactions in order:
1. 2 acetyl-CoA <=> acetoacetyl-CoA + coenzyme A (EC 2.3.1.16, 2.3.1.9; ACETYL-COA-ACETYLTRANSFER-RXN)
   enzyme: acetyl-CoA acetyltransferase, encoded by Sopen07g023890, Sopen04g007120, Sopen05g014220
2. acetoacetyl-CoA + H2O + acetyl-CoA => H+ + coenzyme A + (S)-3-hydroxy-3-methylglutaryl-CoA (EC 2.3.3.10; HYDROXYMETHYLGLUTARYL-COA-SYNTHASE-RXN)
   enzyme: hydroxymethyl glutaryl-CoA synthase, encoded by Sopen12g029040, Sopen08g003720, Sopen08g028520, Sopen08g028530
3. 2 H+ + 2 NADPH + (S)-3-hydroxy-3-methylglutaryl-CoA <=> 2 NADP+ + coenzyme A + (R)-mevalonate (EC 1.1.1.34; 1.1.1.34-RXN)
   enzyme: hydroxymethylglutaryl-CoA reductase, encoded by Sopen02g012160, Sopen02g026920, Sopen03g005860, Sopen03g005870, Sopen09g023300, Sopen03g024160
4. (R)-mevalonate + ATP <=> H+ + (R)-5-phosphomevalonate + ADP (EC 2.7.1.36; MEVALONATE-KINASE-RXN)
   enzyme: mevalonate kinase, encoded by Sopen01g042380
5. (R)-5-phosphomevalonate + ATP <=> (R)-mevalonate diphosphate + ADP (EC 2.7.4.2; PHOSPHOMEVALONATE-KINASE-RXN)
   enzyme: phosphomevalonate kinase, encoded by Sopen08g024780, Sopen06g021710
6. (R)-mevalonate diphosphate + ATP => phosphate + CO2 + 3-methylbut-3-en-1-yl diphosphate + ADP (EC 4.1.1.33; DIPHOSPHOMEVALONTE-DECARBOXYLASE-RXN)
   enzyme: diphosphomevalonate decarboxylase, encoded by Sopen04g004800, Sopen11g002940
7. 3-methylbut-3-en-1-yl diphosphate <=> prenyl diphosphate (EC 5.3.3.2; IPPISOM-RXN)
   enzyme: isopentenyl-diphosphate Delta-isomerase, encoded by Sopen08g024020, Sopen04g025300, Sopen05g034170

Genes (21): Sopen07g023890, Sopen04g007120, Sopen05g014220, Sopen12g029040, Sopen08g003720, Sopen08g028520, Sopen08g028530, Sopen02g012160, Sopen02g026920, Sopen03g005860, Sopen03g005870, Sopen09g023300, Sopen03g024160, Sopen01g042380, Sopen08g024780, Sopen06g021710, Sopen04g004800, Sopen11g002940, Sopen08g024020, Sopen04g025300, Sopen05g034170

Identifier: PWY-922
Synonyms: isoprenoid pathway; MVA pathway; isopentenyl diphosphate biosynthesis; dimethylallyl diphosphate biosynthesis
Pathway class: Mevalonate Pathways
Part of: superpathway of geranylgeranyldiphosphate biosynthesis I (via mevalonate)
Linked pathways: 3-methylbut-3-en-1-yl diphosphate -> geranyl diphosphate biosynthesis; acetyl-CoA -> pyruvate decarboxylation to acetyl CoA; prenyl diphosphate -> trans, trans-farnesyl diphosphate biosynthesis; (2E,6E)-farnesyl diphosphate -> superpathway of ergosterol biosynthesis I
Evidence in the reference record: computational

Summary (from the reference record of this pathway):
General Information: The biosynthesis of 3-methylbut-3-en-1-yl diphosphate (IPP) occurs via two distinct routes: the mevalonate pathway I (MVA pathway, this pathway) and the methylerythritol phosphate pathway I (MEP pathway). In the former, IPP is synthesized from the condensation of three acetyl-CoA molecules; General background: The biosynthesis of isopentenyl pyrophosphate (IPP) occurs via two distinct routes: the mevalonate pathway (MVA pathway, this pathway) and the methylerythritol phosphate pathway I (MEP pathway) [PMID 10584331]. In the former, IPP is synthesized from the condensation of three acetyl-CoA molecules; in contrast the MEP pathway occurs via the condensation of pyruvate and D-glyceraldehyde 3-phosphate. For many years, the MVA pathway was considered to be the sole source of IPP in all living organisms, however, several inconsistencies led to the discovery of the MEP pathway in bacteria and plants. In the latter the MVA pathway is located in the cytosol whilst the MEP pathway is found in plastids [PMID 12735695]. In eukaryotic cells, the mevalonate pathway leads to phytosterol biosynthesis (plants), superpathway of ergosterol biosynthesis I and dolichols via the formation of farnesyl diphosphate (FPP). IPP from this pathway is also used to synthesize cytosolic geranylgeranyl diphosphate (GGPP) which is used (along with FPP) for the prenylation of proteins. In plants, the mevalonate pathway is also a source of isoprene units for the biosynthesis of a variety of terpenoids (cytokinins, brassinosteroids, sesquiterpenes, polyprenoids). However, the MVA pathway appears not to function independently from the MEP pathway but rather interacts through metabolic cross-talk [PMID 12736259]. About the pathway: This pathway described as mevalonat pathway displays the enzymatic steps that lead to mevalonate and the further conversion towards dimethylallyl pyrophosphate (DMPP) one of the crucial intermediates that give rise to several terpenoid and plant hormone pathways. Most of the enzymes characterized in Arabidopsis thaliana from this pathway have been demonstrated to be fully functional, largely through functional complementation of bacterial and yeast mutant strains. The first enzyme of the pathway, i.e. acetoacetyl (AcAc)-CoA thiolase (AACT; EC 2.3.1.9) that catalyzes the condensation of two acetyl-CoA to form acetoacetyl-CoA has not yet been identified in Arabidopsis. The following enzyme hydroxymethylglutaryl-CoA synthase (HMGS) catalyzes the formation of the thermodynamically favourable aldol condensation of one molecule of AcAc-CoA with acetyl-CoA to form one molecule of S-HMG-CoA [PMID 8566777]. The proposal that the conversion from acetyl-CoA to hydroxymethylglutaryl-CoA comprising two enzymatic steps is carried out by a single enzyme [PMID 1685759] [PMID 8123686] was not confirmed as the yeast mutant deficient in acetoacetyl-CoA thiolase could not be functionally complemented. The isolation and characterization of hydroxymethylglutaryl-CoA synthase from Brassica juncea indicates that those conversions are conducted by two independent proteins [PMID 15233626]. The last enzymatic step to form mevalonate is accomplished by hydroxymethylglutaryl-CoA (HMG-CoA) reductase, which are encoded in Arabidopsis by two genes HMG1 and HMG2 from which HMG1 forms two isoforms, HMGR1S and HMGR1L [PMID 10333388]. The enzyme is located within the Endoplasmatic Reticulum (ER) but has also been found within new and so far unidentified vesicular structures in the cytoplasm and within the vacuole of differentiated cotyledon cells [PMID 15618432]. The remaining steps towards DMPP comprise two phosphorylation steps to convert mevalonate to mevalonate-5-diphosphate [PMID 7958957] [PMID 10794536]. Following the ATP-dependent decarboxylation of mevalonate-5-diphosphate to generate isopentenyl-pyrophosphate (IPP) [PMID 10344201] the final enzyme of the pathway, isopentenyl-diphosphate delta-isomerase encoded by two genes (IPP1, IPP2) forms dimethylallyl pyrophosphate (DMPP) [PMID 9484444].
